16S rRNA modification in Pelagibacterium halotolerans B2

Genome GCF_000230555.1 (Alphaproteobacteria); 11 of 16 orthologous groups present.

- RsmA, 16S rRNA A1518 and A1519 N6-dimethyltransferase RsmA/KsgA/DIM1 (COG0030; EC 2.1.1.182): KKY_RS04925 (WP_014130206.1, 281 aa)
- RsmB, 16S rRNA C967 or C1407 C5-methylase, RsmB/RsmF family (COG0144; EC 2.1.1.176): KKY_RS04665 (WP_041528588.1, 429 aa), KKY_RS15715 (WP_014132358.1, 435 aa)
- RsmD, 16S rRNA G966 N2-methylase RsmD (COG0742; EC 2.1.1.171): KKY_RS02265 (WP_014129664.1, 184 aa)
- RsmE, 16S rRNA U1498 N3-methylase RsmE (COG1385; EC 2.1.1.193): KKY_RS02320 (WP_014129676.1, 246 aa)
- RsmG, 16S rRNA G527 N7-methylase RsmG (COG0357; EC 2.1.1.170): KKY_RS16195 (WP_014132457.1, 219 aa)
- RmsH, 16S rRNA C1402 N4-methylase RsmH (COG0275; EC 2.1.1.199): KKY_RS09730 (WP_041528682.1, 325 aa)
- RsmI, 16S rRNA C1402 (ribose-2'-O) methylase RsmI (COG0313; EC 2.1.1.198): KKY_RS16420 (WP_014132502.1, 294 aa)
- RimM, 16S rRNA maturation factor RimM (COG0806): KKY_RS15990 (WP_202945627.1, 189 aa)
- RsuA, 16S rRNA U516 or 23S rRNA U2605 pseudouridylate synthase RsuA (COG1187; EC 5.4.99.19): KKY_RS02260 (WP_014129663.1, 517 aa)
- YbeY, 16S rRNA maturation RNase YbeY (COG0319): KKY_RS16580 (WP_244404088.1, 140 aa)
- RlmE, 16S rRNA U1369 methylase RlmE/FtsJ (COG0293): KKY_RS04600 (WP_014130142.1, 238 aa)
Not found in this genome: RsmC (COG2813), IMP4 (COG2136), Nop10 (COG2260), Tsr3 (COG2042), GAR1 (COG3277)
